Glutathione metabolism in Pseudidiomarina aestuarii

Class: Sulfur metabolism. Proteins placed by automatic annotation (unreviewed entries).

Member: glutathione gamma-glutamate hydrolase (EC 3.4.19.13); gamma-glutamyltransferase (EC 2.3.2.2). Genes: ggt (CWE22_05000, A0A7Z6ZUB7)
  glutathione + H2O = L-cysteinylglycine + L-glutamate [RHEA:28807]
  an S-substituted glutathione + H2O = an S-substituted L-cysteinylglycine + L-glutamate [RHEA:59468]
  an N-terminal (5-L-glutamyl)-[peptide] + an alpha-amino acid = 5-L-glutamyl amino acid + an N-terminal L-alpha-aminoacyl-[peptide] [RHEA:23904]
Member: glutathione gamma-glutamate hydrolase (EC 3.4.19.13); gamma-glutamyltransferase (EC 2.3.2.2). Genes: ggt (CWE22_02020, A0A7Z6ZVR6)
  an S-substituted glutathione + H2O = an S-substituted L-cysteinylglycine + L-glutamate [RHEA:59468]
  glutathione + H2O = L-cysteinylglycine + L-glutamate [RHEA:28807]
  an N-terminal (5-L-glutamyl)-[peptide] + an alpha-amino acid = 5-L-glutamyl amino acid + an N-terminal L-alpha-aminoacyl-[peptide] [RHEA:23904]
